Pathway: Sulfur relay system - Streptococcus australis
KEGG pathway saup04122
Organism: Streptococcus australis (Prokaryotes > Bacteria > Bacilli > Streptococcus)
Projected from a reference pathway through KEGG orthologs, so not all of it need apply to this organism.
Class: Genetic Information Processing > Folding, sorting and degradation

Ubiquitin and ubiquitin-like proteins (Ubls) are signalling messengers that control many cellular functions, such as cell proliferation, apoptosis, and DNA repair. It is suggested that Ub-protein modification evolved from prokaryotic sulfurtransfer systems. Molybdenum cofactor (Moco) and thiamin are sulfur-containing cofactors whose biosynthesis includes a key sulfur transfer step that uses unique sulfur carrier proteins, MoaD and ThiS. Ubiquitin, MoaD, and ThiS are all structurally related proteins whose C-termini are activated through adenylation by homologous E1-like enzymes. s2T biosynthesis may share similar chemistry with Moco and thiamin synthesis. In Saccharomyces cerevisiae, Urm1 and Uba4 function as part of a ubl protein conjugation system, though they have sequence homology to bacterial sulfur-transfer enzymes and the ability to function in sulfur transfer.

Interactions and regulation (reference wiring, genes placed by orthology):
* iscS/iscS2 activates thiI.

Genes:
* iscS (NCTC3168_01752): cysteine desulfurase [K04487; EC 2.8.1.7]
* iscS2 (NCTC3168_01857): cysteine desulfurase [K04487; EC 2.8.1.7]
* mnmA (NCTC3168_00800): tRNA-specific 2-thiouridylase MnmA [K00566; EC 2.8.1.13]
* thiI (NCTC3168_01856): thiamine biosynthesis protein ThiI [K03151; EC 2.8.1.4]
